Pathway: Galactose metabolism - Flavobacterium indicum
KEGG pathway fin00052
Organism: Flavobacterium indicum (Prokaryotes > Bacteria > Bacteroidota > Flavobacterium)
The steps and any description are KEGG's general ones. This genome's genes are matched to them by orthology.
Class: Metabolism > Carbohydrate metabolism

Reactions:
UDP-alpha-D-galactose <=> UDP-glucose. UDP-glucose <=> UDP-alpha-D-galactose (R00291, EC 5.1.3.2). Catalysed by UDP-glucose 4-epimerase: galE (KQS_11990).
D-Tagatose 6-phosphate <=> D-Tagatose 1,6-bisphosphate. D-Tagatose 6-phosphate + ATP <=> D-Tagatose 1,6-bisphosphate + ADP (R03236, EC 2.7.1.11). Catalysed by 6-phosphofructokinase 1: pfkA (KQS_06655).
D-Tagatose 6-phosphate <=> D-Tagatose 1,6-bisphosphate. CTP + D-Tagatose 6-phosphate <=> CDP + D-Tagatose 1,6-bisphosphate (R03237, EC 2.7.1.11). Catalysed by 6-phosphofructokinase 1: pfkA.
D-Tagatose 6-phosphate <=> D-Tagatose 1,6-bisphosphate. UTP + D-Tagatose 6-phosphate <=> UDP + D-Tagatose 1,6-bisphosphate (R03238, EC 2.7.1.11). Catalysed by 6-phosphofructokinase 1: pfkA.
D-Tagatose 6-phosphate <=> D-Tagatose 1,6-bisphosphate. ITP + D-Tagatose 6-phosphate <=> IDP + D-Tagatose 1,6-bisphosphate (R03239, EC 2.7.1.11). Catalysed by 6-phosphofructokinase 1: pfkA.
D-Glucose 1-phosphate <=> alpha-D-Glucose 6-phosphate (R00959, EC 5.4.2.2). Catalysed by phosphoglucomutase: KQS_09270.
